Pathway: Biosynthesis of various plant secondary metabolites - Pseudomonas hefeiensis
KEGG pathway phef00999
Organism: Pseudomonas hefeiensis (Prokaryotes > Bacteria > other Gammaproteobacteria > Pseudomonas)
Derived from the reference map by orthology, which does not show that the pathway is active here.
Class: Metabolism > Biosynthesis of other secondary metabolites

[Reactions]
* L-Methionine => S-Adenosyl-L-methionine. Orthophosphate + Diphosphate + S-Adenosyl-L-methionine <=> ATP + L-Methionine + H2O (R00177, EC 2.5.1.6). Catalysed by S-adenosylmethionine synthetase: metK (PSH57_26850).
* cis-beta-D-Glucosyl-2-hydroxycinnamate => cis-2-Hydroxycinnamate. cis-beta-D-Glucosyl-2-hydroxycinnamate + H2O <=> cis-2-Hydroxycinnamate + D-Glucose (R04998, EC 3.2.1.21). Catalysed by beta-glucosidase: bglX (PSH57_21960).
* 3-Dehydroshikimate => 3,5-Dehydroshikimate. 3-Dehydroshikimate + NADP+ <=> 3,5-Dehydroshikimate + NADPH + H+ (R12885, EC 1.1.1.25). Catalysed by shikimate dehydrogenase: aroE (PSH57_00355), PSH57_09560.
